A KEGG organism pathway
Organism: Sutterella wadsworthensis (Prokaryotes > Bacteria > Betaproteobacteria > Sutterella)
The steps and any description are KEGG's general ones. This genome's genes are matched to them by orthology.

Genes
  hfq (I6J16_00620): RNA chaperone Hfq [K03666]
  I6J16_03545: chorismate-binding protein [K01657; EC 4.1.3.27]
  I6J16_03540: aminodeoxychorismate/anthranilate synthase component II [K01658; EC 4.1.3.27]
  I6J16_08300: amino acid permease [K20265]
  I6J16_07730: long-chain fatty acid--CoA ligase [K01897; EC 6.2.1.3]
  I6J16_07735: long-chain fatty acid--CoA ligase [K01897; EC 6.2.1.3]
  I6J16_10825: long-chain fatty acid--CoA ligase [K01897; EC 6.2.1.3]
  I6J16_11700: long-chain-fatty-acid--CoA ligase [K01897; EC 6.2.1.3]
  I6J16_05790: Crp/Fnr family transcriptional regulator [K10914]
  ribD (I6J16_09540): bifunctional diaminohydroxyphosphoribosylaminopyrimidine deaminase/5-amino-6-(5-phosphoribosylamino)uracil reductase RibD [K11752; EC 3.5.4.26, 1.1.1.193]
  I6J16_10335: efflux transporter outer membrane subunit [K18139]
  I6J16_03785: ABC transporter substrate-binding protein [K02035]
  I6J16_05230: ABC transporter substrate-binding protein [K02035]
  I6J16_01710: ABC transporter substrate-binding protein [K02035]
  I6J16_09245: ABC transporter substrate-binding protein [K02035]
  I6J16_05240: ABC transporter permease [K02033]
  I6J16_03775: ABC transporter permease [K02033]
  I6J16_09240: ABC transporter permease [K02033]
  I6J16_01705: ABC transporter permease [K02033]
  I6J16_03780: ABC transporter permease [K02034]
  I6J16_05235: ABC transporter permease [K02034]
  I6J16_09235: ABC transporter permease [K02034]
  I6J16_01700: ABC transporter permease [K02034]
  I6J16_05225: ABC transporter ATP-binding protein [K02031]
  I6J16_09230: ABC transporter ATP-binding protein [K02031]
  I6J16_01695: ABC transporter ATP-binding protein [K02031]
  I6J16_03770: ABC transporter ATP-binding protein [K02031]
  I6J16_05220: ABC transporter ATP-binding protein [K02032]
  yidC (I6J16_10525): membrane protein insertase YidC [K03217]
  secE (I6J16_10110): preprotein translocase subunit SecE [K03073]
  secG (I6J16_01095): preprotein translocase subunit SecG [K03075]
  secY (I6J16_09945): preprotein translocase subunit SecY [K03076]
  yajC (I6J16_08965): preprotein translocase subunit YajC [K03210]
  secA (I6J16_09335): preprotein translocase subunit SecA [K03070; EC 7.4.2.8]
  ftsY (I6J16_11055): signal recognition particle-docking protein FtsY [K03110]
  secB (I6J16_11020): protein-export chaperone SecB [K03071]
  ffh (I6J16_09155): signal recognition particle protein [K03106; EC 3.6.5.4]

The pathway described above: Quorum sensing - Sutterella wadsworthensis
KEGG pathway sws02024
Class: Cellular Processes > Cellular community - prokaryotes
